Phenylacetate degradation in Streptoalloteichus hindustanus

Class: Aromatic compound metabolism. Proteins placed by automatic annotation (unreviewed entries).

Member: phenylacetate--CoA ligase (EC 6.2.1.30). Genes: SAMN05444320_108240 (Q2MEW2)
  2-phenylacetate + ATP + CoA = phenylacetyl-CoA + AMP + diphosphate [RHEA:20956]
